Organism: Homo sapiens
Evidence: text mining, prediction, high-throughput screens or automatic expansion of pathway diagrams; not curated as such by hand

Text-mined or predicted regulation:
1. Transcription factors without a cited paper, each regulates transcription of [this gene product]: CEBPA, STAT1 [PAZAR, DoRothEA confidence D]

Target: LSMEM2
Identifier: Q8N112
Protein name: Leucine-rich single-pass membrane protein 2